Phosphatidylethanolamine biosynthesis in Flammeovirga agarivorans

Class: Phospholipid metabolism. Proteins placed by automatic annotation (unreviewed entries).

Sub-pathway: phosphatidylethanolamine from CDP-diacylglycerol
Step 2 of 2: phosphatidylserine decarboxylase (EC 4.1.1.65). Genes: psd (HGP29_02630, A0A7X8XUB3)
  a 1,2-diacyl-sn-glycero-3-phospho-L-serine + H(+) = a 1,2-diacyl-sn-glycero-3-phosphoethanolamine + CO2 [RHEA:20828]
